A KEGG organism pathway
Organism: Pseudomonas bijieensis (Prokaryotes > Bacteria > other Gammaproteobacteria > Pseudomonas)
The steps and any description are KEGG's general ones. This genome's genes are matched to them by orthology.

Reaction sequence 1:
1) Oxaloacetate + Propanoyl-CoA <=> 2-Methylcitrate. 2-Methylcitrate + CoA <=> Propanoyl-CoA + Oxaloacetate + H2O (R00931, EC 2.3.3.5). Catalysed by 2-methylcitrate synthase: prpC (GN234_27390).
2) 2-Methylcitrate => 2-Methyl-trans-aconitate. 2-Methylcitrate <=> 2-Methyl-trans-aconitate + H2O (R11263, EC 4.2.1.117). Catalysed by 2-methylcitrate dehydratase (2-methyl-trans-aconitate forming): GN234_00465, acnD (GN234_27395).
3) 2-Methyl-trans-aconitate <=> (Z)-But-2-ene-1,2,3-tricarboxylate (R11264, EC 5.3.3.-). Catalysed by 2-methylaconitate isomerase: prpF (GN234_00470), prpF (GN234_27400).
4) (Z)-But-2-ene-1,2,3-tricarboxylate <=> (2S,3R)-3-Hydroxybutane-1,2,3-tricarboxylate. (2S,3R)-3-Hydroxybutane-1,2,3-tricarboxylate <=> (Z)-But-2-ene-1,2,3-tricarboxylate + H2O (R04425, EC 4.2.1.99). Catalysed by aconitate hydratase 2 / 2-methylisocitrate dehydratase: acnB (GN234_05690); aconitate hydratase A / 2-methylisocitrate dehydratase: acnA (GN234_08860).
5) (2S,3R)-3-Hydroxybutane-1,2,3-tricarboxylate <=> Succinate. (2S,3R)-3-Hydroxybutane-1,2,3-tricarboxylate <=> Pyruvate + Succinate (R00409, EC 4.1.3.30). Catalysed by isocitrate/methylisocitrate lyase: aceA (GN234_29065); methylisocitrate lyase: prpB (GN234_27385).
6) Succinate => Fumarate. Quinone + Succinate <=> Hydroquinone + Fumarate (R02164, EC 1.3.5.1). Catalysed by succinate dehydrogenase flavoprotein subunit: GN234_26370; succinate dehydrogenase iron-sulfur subunit: GN234_26375; succinate dehydrogenase cytochrome b subunit: sdhC (GN234_26360); succinate dehydrogenase membrane anchor subunit: sdhD (GN234_26365).
7) Fumarate => (S)-Malate. (S)-Malate <=> Fumarate + H2O (R01082, EC 4.2.1.2). Catalysed by fumarate hydratase, class I: GN234_24545; fumarate hydratase, class II: GN234_10050, GN234_13640.
8) (S)-Malate => Oxaloacetate. (S)-Malate + Quinone <=> Oxaloacetate + Hydroquinone (R00361, EC 1.1.5.4). Catalysed by malate dehydrogenase (quinone): mqo (GN234_02135), mqo (GN234_23295).

Further reactions:
- Propanoyl-CoA <=> Propenoyl-CoA. Electron-transferring flavoprotein + Propanoyl-CoA <=> Reduced electron-transferring flavoprotein + Propenoyl-CoA (R04432, EC 1.3.8.1). Catalysed by butyryl-CoA dehydrogenase: GN234_02725.
- Propenoyl-CoA <=> 3-Hydroxypropionyl-CoA. 3-Hydroxypropionyl-CoA <=> Propenoyl-CoA + H2O (R03045, EC 4.2.1.17). Catalysed by enoyl-CoA hydratase: GN234_02730; 3-hydroxyacyl-CoA dehydrogenase / enoyl-CoA hydratase / 3-hydroxybutyryl-CoA epimerase: GN234_27110; 3-hydroxyacyl-CoA dehydrogenase / enoyl-CoA hydratase / 3-hydroxybutyryl-CoA epimerase / enoyl-CoA isomerase: fadB (GN234_08805).
- 3-Oxopropanoate => Acetyl-CoA. 3-Oxopropanoate + CoA + NAD+ <=> Acetyl-CoA + CO2 + NADH + H+ (R00705, EC 1.2.1.18, 1.2.1.27). Catalysed by malonate-semialdehyde dehydrogenase (acetylating) / methylmalonate-semialdehyde dehydrogenase: GN234_05920, GN234_14550, GN234_14615.
- 3-Oxopropanoate => Acetyl-CoA. 3-Oxopropanoate + CoA + NADP+ <=> Acetyl-CoA + CO2 + NADPH + H+ (R00706, EC 1.2.1.18). Catalysed by malonate-semialdehyde dehydrogenase (acetylating) / methylmalonate-semialdehyde dehydrogenase: GN234_05920, GN234_14550, GN234_14615.
- Propanoyl-CoA <=> Propionyladenylate. Propionyladenylate + CoA <=> AMP + Propanoyl-CoA (R00926, EC 6.2.1.1). Catalysed by acetyl-CoA synthetase: GN234_02710, acs (GN234_22820), acs (GN234_25340).
- Propionyladenylate <=> Propanoate. ATP + Propanoate <=> Diphosphate + Propionyladenylate (R01354, EC 6.2.1.1). Catalysed by acetyl-CoA synthetase: GN234_02710, acs.
- Propanoyl phosphate <=> Propanoyl-CoA. Propanoyl-CoA + Orthophosphate <=> Propanoyl phosphate + CoA (R00921, EC 2.3.1.8). Catalysed by phosphate acetyltransferase: pta (GN234_23375).
- Thiamin diphosphate + 2-Oxobutanoate => 2-(alpha-Hydroxypropyl)thiamine diphosphate. 2-Oxobutanoate + Thiamin diphosphate <=> 2-(alpha-Hydroxypropyl)thiamine diphosphate + CO2 (R10996, EC 1.2.4.4). Catalysed by 2-oxoisovalerate dehydrogenase E1 component subunit alpha: GN234_06075; 2-oxoisovalerate dehydrogenase E1 component subunit beta: GN234_06080.
- 2-(alpha-Hydroxypropyl)thiamine diphosphate + Enzyme N6-(lipoyl)lysine <=> Enzyme N6-(S-propyldihydrolipoyl)lysine + Thiamin diphosphate (R10997, EC 1.2.4.4). Catalysed by 2-oxoisovalerate dehydrogenase E1 component subunit alpha: GN234_06075; 2-oxoisovalerate dehydrogenase E1 component subunit beta: GN234_06080.
- Enzyme N6-(S-propyldihydrolipoyl)lysine => Enzyme N6-(dihydrolipoyl)lysine + Propanoyl-CoA. Propanoyl-CoA + Enzyme N6-(dihydrolipoyl)lysine <=> CoA + Enzyme N6-(S-propyldihydrolipoyl)lysine (R10998, EC 2.3.1.168). Catalysed by 2-oxoisovalerate dehydrogenase E2 component (dihydrolipoyl transacylase): GN234_06085.
- Enzyme N6-(dihydrolipoyl)lysine => Enzyme N6-(lipoyl)lysine. Enzyme N6-(dihydrolipoyl)lysine + NAD+ <=> Enzyme N6-(lipoyl)lysine + NADH + H+ (R07618, EC 1.8.1.4). Catalysed by dihydrolipoyl dehydrogenase: lpdA (GN234_18580), lpdA (GN234_26390).
- Propenoyl-CoA => Propanoyl-CoA. Propanoyl-CoA + NADP+ <=> Propenoyl-CoA + NADPH + H+ (R00919, EC 1.3.1.-). Catalysed by acrylyl-CoA reductase (NADPH): GN234_03835.
- 3-Oxopropanoate <=> beta-Alanine. L-Alanine + 3-Oxopropanoate <=> Pyruvate + beta-Alanine (R00907, EC 2.6.1.18). Catalysed by beta-alanine--pyruvate transaminase: GN234_06740, GN234_14620.
- beta-Alanine <=> 3-Oxopropanoate. beta-Alanine + 2-Oxoglutarate <=> 3-Oxopropanoate + L-Glutamate (R00908, EC 2.6.1.19). Catalysed by 4-aminobutyrate aminotransferase: GN234_03755; 4-aminobutyrate aminotransferase / (S)-3-amino-2-methylpropionate transaminase / 5-aminovalerate transaminase: gabT (GN234_29485).
- Acetyl-CoA => Malonyl-CoA. ATP + Acetyl-CoA + HCO3- <=> ADP + Orthophosphate + Malonyl-CoA (R00742, EC 6.4.1.2). Catalysed by acetyl-CoA carboxylase, biotin carboxylase subunit: accC (GN234_14850); acetyl-CoA carboxylase carboxyl transferase subunit alpha: GN234_12535; acetyl-CoA carboxylase carboxyl transferase subunit beta: GN234_27940; acetyl-CoA carboxylase biotin carboxyl carrier protein: GN234_14845.
- (S)-Methylmalonate semialdehyde => Propanoyl-CoA. (S)-Methylmalonate semialdehyde + CoA + NAD+ <=> Propanoyl-CoA + CO2 + NADH + H+ (R00935, EC 1.2.1.27). Catalysed by malonate-semialdehyde dehydrogenase (acetylating) / methylmalonate-semialdehyde dehydrogenase: GN234_05920, GN234_14550, GN234_14615.
- Succinate <=> Succinyl-CoA. ATP + Succinate + CoA <=> ADP + Orthophosphate + Succinyl-CoA (R00405, EC 6.2.1.5). Catalysed by succinyl-CoA synthetase alpha subunit: sucD (GN234_26400); succinyl-CoA synthetase beta subunit: sucC (GN234_26395).

Name of this pathway: Propanoate metabolism - Pseudomonas bijieensis
KEGG pathway pbz00640
Class: Metabolism > Carbohydrate metabolism

Modules complete in this genome:
- Methylcitrate cycle (M00982)
